CABLES1
Organism: Homo sapiens
Evidence: text mining, prediction, high-throughput screens or automatic expansion of pathway diagrams; not curated as such by hand
Identifier: Q8TDN4
Protein name: CDK5 and ABL1 enzyme substrate 1

Text-mined or predicted regulation:
1. Transcription factors without a cited paper, each regulates transcription of CABLES1: ARID2, ARID3A, BHLHE40, CBX2, GATA6, KLF3, KMT2A, MAX, MYCN, NR2F6, PGR, SOX13, TBP, TCF4, TCF7L2, TFAP2A, TGIF2, USF1, USF2, ZNF175 [ReMap, DoRothEA confidence D]; CEBPA [ARACNe-GTEx, PAZAR, DoRothEA confidence D]; CTCF, E2F4, FOXA1, GATA2, GATA3, HNF4A, STAT1, ZNF263 [PAZAR, DoRothEA confidence D]; EGR1 [HOCOMOCO, PAZAR, DoRothEA confidence C]; FOXP1 [JASPAR, PAZAR, DoRothEA confidence C]; MITF, TFAP2C [PAZAR, ReMap, DoRothEA confidence B]; MNT, SIX2 [JASPAR, ReMap, DoRothEA confidence C]; TWIST1 [HOCOMOCO, ReMap, DoRothEA confidence C]
2. Phosphorylation at Ser313 by CDK2 [Sparser; PMID 11955625]